Vancomycin resistance - Candidatus Hydrogenosomobacter endosymbioticus
KEGG pathway hec01502
Organism: Candidatus Hydrogenosomobacter endosymbioticus (Prokaryotes > Bacteria > Alphaproteobacteria > Hydrogenosomobacter)
Projected from a reference pathway through KEGG orthologs, so not all of it need apply to this organism.
Class: Human Diseases > Drug resistance: antimicrobial

Genes:
  ddl (HYD_3380): D-alanine--D-alanine ligase [K01921; EC 6.3.2.4]
  dadB (HYD_5360): alanine racemase, catabolic [K01775; EC 5.1.1.1]
  murF (HYD_4440): UDP-N-acetylmuramoyl-tripeptide--D-alanyl-D-alanine ligase [K01929; EC 6.3.2.10]
  mraY (HYD_4270): phospho-N-acetylmuramoyl-pentapeptide-transferase [K01000; EC 2.7.8.13]
  HYD_4790: hypothetical protein [K02563; EC 2.4.1.227]
